Cell cycle organisation > cytokinesis > phragmoplast microtubule organization > microtubule-associated protein (MAP65-2)
Davidia involucrata, MapMan bin assignment (PLAZA 5.0)

Identifier: 13.4.3.6
Parent bin: Cell cycle organisation > cytokinesis > phragmoplast microtubule organization

Genes assigned to this bin (2):
- Dinv22230
- Dinv40795
